A KEGG organism pathway
Organism: Rhizobium etli bv. mimosae Mim1 (Prokaryotes > Bacteria > Alphaproteobacteria > Rhizobium)
Projected from a reference pathway through KEGG orthologs, so not all of it need apply to this organism.

Reactions:
Homogentisate => 4-Maleylacetoacetate. Homogentisate + Oxygen <=> 4-Maleylacetoacetate (R02519, EC 1.13.11.5). Catalysed by homogentisate 1,2-dioxygenase: hmgA (REMIM1_CH01787).
4-Maleylacetoacetate <=> 4-Fumarylacetoacetate (R03181, EC 5.2.1.2). Catalysed by maleylacetoacetate isomerase: maiA-1 (REMIM1_CH01789), maiA-2 (REMIM1_CH02425).
4-Fumarylacetoacetate => Fumarate + Acetoacetate. Acetoacetate + Fumarate <=> 4-Fumarylacetoacetate + H2O (R01364, EC 3.7.1.2). Catalysed by fumarylacetoacetate (FAA) hydrolase: REMIM1_CH01788.
Lactoyl-CoA => (S)-Lactate. Lactoyl-CoA + Acetate <=> (S)-Lactate + Acetyl-CoA (R05508, EC 2.8.3.1). Catalysed by propionate CoA-transferase: REMIM1_CH01755.
Acrylonitrile => Acrylamide. Acrylamide <=> Acrylonitrile + H2O (R05379, EC 4.2.1.84). Catalysed by nitrile hydratase subunit alpha: nthA (REMIM1_CH02826); nitrile hydratase subunit beta: nthB (REMIM1_CH02825).
Acrylamide => Acrylic acid. Acrylic acid + Ammonia <=> Acrylamide + H2O (R05551, EC 3.5.1.4). Catalysed by amidase: REMIM1_PA00114, REMIM1_PE00430, REMIM1_PC00123, REMIM1_PA00098.
3-Vinylcatechol => 2-Hydroxy-6-oxoocta-2,4,7-trienoate. 3-Vinylcatechol + Oxygen <=> 2-Hydroxy-6-oxoocta-2,4,7-trienoate (R05404, EC 1.13.11.2). Catalysed by catechol 2,3-dioxygenase: REMIM1_CH01235.
Phenylacetonitrile => 2-Phenylacetamide. Phenylacetonitrile + H2O <=> 2-Phenylacetamide (R07854, EC 4.2.1.84). Catalysed by nitrile hydratase subunit alpha: nthA; nitrile hydratase subunit beta: nthB.
2-Phenylacetamide => Phenylacetic acid. 2-Phenylacetamide + H2O <=> Phenylacetic acid + Ammonia (R02540, EC 3.5.1.4). Catalysed by amidase: REMIM1_PA00114, REMIM1_PE00430, REMIM1_PC00123, REMIM1_PA00098.

Name of this pathway: Styrene degradation - Rhizobium etli bv. mimosae Mim1
KEGG pathway rel00643
Class: Metabolism > Xenobiotics biodegradation and metabolism
